Bacterial secretion system - Williamsia herbipolensis
KEGG pathway whr03070
Organism: Williamsia herbipolensis (Prokaryotes > Bacteria > Actinomycetota > Williamsia)
Derived from the reference map by orthology, which does not show that the pathway is active here.
Class: Environmental Information Processing > Membrane transport

Genes
- secD (OG579_01670): protein translocase subunit SecD [K03072]
- secF (OG579_01675): protein translocase subunit SecF [K03074]
- secE (OG579_08185): preprotein translocase subunit SecE [K03073]
- secG (OG579_01960): preprotein translocase subunit SecG [K03075]
- secY (OG579_07130): preprotein translocase subunit SecY [K03076]
- yajC (OG579_01665): preprotein translocase subunit YajC [K03210]
- yidC (OG579_12220): membrane protein insertase YidC [K03217]
- secA2 (OG579_03225): accessory Sec system translocase SecA2 [K03070; EC 7.4.2.8]
- secA (OG579_06955): preprotein translocase subunit SecA [K03070; EC 7.4.2.8]
- ftsY (OG579_00605): signal recognition particle-docking protein FtsY [K03110]
- ffh (OG579_00625): signal recognition particle protein [K03106; EC 3.6.5.4]
- tatA (OG579_02440): Sec-independent protein translocase subunit TatA [K03116]
- tatB (OG579_21615): Sec-independent protein translocase protein TatB [K03117]
- tatC (OG579_02445): twin-arginine translocase subunit TatC [K03118]
